Sulfur relay system - Caldalkalibacillus thermarum
KEGG pathway cthu04122
Organism: Caldalkalibacillus thermarum (Prokaryotes > Bacteria > Bacilli > Caldalkalibacillus)
The steps and any description are KEGG's general ones. This genome's genes are matched to them by orthology.
Only part of this genome's gene assignments is listed here.
Class: Genetic Information Processing > Folding, sorting and degradation

Ubiquitin and ubiquitin-like proteins (Ubls) are signalling messengers that control many cellular functions, such as cell proliferation, apoptosis, and DNA repair. It is suggested that Ub-protein modification evolved from prokaryotic sulfurtransfer systems. Molybdenum cofactor (Moco) and thiamin are sulfur-containing cofactors whose biosynthesis includes a key sulfur transfer step that uses unique sulfur carrier proteins, MoaD and ThiS. Ubiquitin, MoaD, and ThiS are all structurally related proteins whose C-termini are activated through adenylation by homologous E1-like enzymes. s2T biosynthesis may share similar chemistry with Moco and thiamin synthesis. In Saccharomyces cerevisiae, Urm1 and Uba4 function as part of a ubl protein conjugation system, though they have sequence homology to bacterial sulfur-transfer enzymes and the ability to function in sulfur transfer.

Interactions and regulation (reference wiring, genes placed by orthology)
* Key: -> activation, -| inhibition, => induced expression, =| repressed expression, --- binding, -+- dissociation, ..> indirect effect, -/- lost interaction, ... state change.
* HUR95_03000 [iscS]/HUR95_07665 [iscS]/HUR95_14635 [iscS] -> HUR95_09805 [TST]
* HUR95_03000 [iscS]/HUR95_07665 [iscS]/HUR95_14635 [iscS] -> HUR95_11240 [tusA]
* HUR95_03000 [iscS]/HUR95_07665 [iscS]/HUR95_14635 [iscS] -> HUR95_13610 [moeB]/HUR95_13685 [moeB]
* HUR95_03000 [iscS]/HUR95_07665 [iscS]/HUR95_14635 [iscS] -> thiI

Genes
* mnmA (HUR95_14630): tRNA 2-thiouridine(34) synthase MnmA [K00566; EC 2.8.1.13]
* HUR95_09805: sulfurtransferase [K01011; EC 2.8.1.1, 2.8.1.2]
* thiI (HUR95_07670): tRNA 4-thiouridine(8) synthase ThiI [K03151; EC 2.8.1.4]
* thiS (HUR95_13460): sulfur carrier protein [K03154]
* HUR95_13620: molybdenum cofactor biosynthesis protein MoaE [K03635; EC 2.8.1.12]
* moaC (HUR95_04260): cyclic pyranopterin monophosphate synthase MoaC [K03637; EC 4.6.1.17]
* HUR95_07740: molybdenum cofactor biosynthesis protein MoaB [K03638; EC 2.7.7.75]
* moaA (HUR95_13640): GTP 3',8-cyclase MoaA [K03639; EC 4.1.99.22]
* HUR95_11240: sulfurtransferase TusA family protein [K04085; EC 2.8.1.-]
* HUR95_03000: cysteine desulfurase [K04487; EC 2.8.1.7]
* HUR95_07665: cysteine desulfurase [K04487; EC 2.8.1.7]
* HUR95_14635: cysteine desulfurase [K04487; EC 2.8.1.7]
* HUR95_13610: ThiF family adenylyltransferase [K21029; EC 2.7.7.80]
* HUR95_13685: ThiF family adenylyltransferase [K21029; EC 2.7.7.80]
